Tetrahydrofolate biosynthesis in Prochlorothrix hollandica PCC 9006 = CALU 1027

Class: Cofactor biosynthesis. Proteins placed by automatic annotation (unreviewed entries).

Sub-pathway: 2-amino-4-hydroxy-6-hydroxymethyl-7,8-dihydropteridine diphosphate from 7,8-dihydroneopterin triphosphate
Step 3 of 4: dihydroneopterin aldolase (EC 4.1.2.25). Genes: PROH_10310 (A0A0M2PZQ5)
  7,8-dihydroneopterin = 6-hydroxymethyl-7,8-dihydropterin + glycolaldehyde [RHEA:10540]
Step 4 of 4: 2-amino-4-hydroxy-6-hydroxymethyldihydropteridine diphosphokinase (EC 2.7.6.3). Genes: PROH_16295 (A0A0M2PSA5)
  6-hydroxymethyl-7,8-dihydropterin + ATP = (7,8-dihydropterin-6-yl)methyl diphosphate + AMP + H(+) [RHEA:11412]

Sub-pathway: 7,8-dihydrofolate from 2-amino-4-hydroxy-6-hydroxymethyl-7,8-dihydropteridine diphosphate and 4-aminobenzoate
Step 1 of 2: dihydropteroate synthase (EC 2.5.1.15). Genes: PROH_19475 (A0A0M2PQ36)
  (7,8-dihydropterin-6-yl)methyl diphosphate + 4-aminobenzoate = 7,8-dihydropteroate + diphosphate [RHEA:19949]

Sub-pathway: 5,6,7,8-tetrahydrofolate from 7,8-dihydrofolate
Step 1 of 1: dihydrofolate reductase (EC 1.5.1.3). Genes: PROH_10505 (A0A0M2PVF6)
  (6S)-5,6,7,8-tetrahydrofolate + NADP(+) = 7,8-dihydrofolate + NADPH + H(+) [RHEA:15009]
